Chorismate biosynthesis in Streptomyces griseomycini

Class: Metabolic intermediate biosynthesis. Proteins placed by automatic annotation (unreviewed entries).

Sub-pathway: chorismate from D-erythrose 4-phosphate and phosphoenolpyruvate
Step 1 of 7: 3-deoxy-7-phosphoheptulonate synthase (EC 2.5.1.54). Genes: FHS37_000356 (A0A7W7LTX5), FHS37_005609 (A0A7W7PUF2)
  D-erythrose 4-phosphate + phosphoenolpyruvate + H2O = 7-phospho-2-dehydro-3-deoxy-D-arabino-heptonate + phosphate [RHEA:14717]
Step 2 of 7: 3-dehydroquinate synthase (EC 4.2.3.4). Genes: aroB (FHS37_004659, A0A7W7PSK6)
  7-phospho-2-dehydro-3-deoxy-D-arabino-heptonate = 3-dehydroquinate + phosphate [RHEA:21968]
Step 3 of 7: 3-dehydroquinate dehydratase (EC 4.2.1.10). Genes: aroQ (FHS37_000187, A0A7W7LV33)
  3-dehydroquinate = 3-dehydroshikimate + H2O [RHEA:21096]
Step 5 of 7: shikimate kinase (EC 2.7.1.71). Genes: aroK (FHS37_004660, A0A7W7PS46)
  shikimate + ATP = 3-phosphoshikimate + ADP + H(+) [RHEA:13121]
Step 6 of 7: 3-phosphoshikimate 1-carboxyvinyltransferase (EC 2.5.1.19). Genes: aroA (FHS37_001086, A0A7W7LVN7)
  3-phosphoshikimate + phosphoenolpyruvate = 5-O-(1-carboxyvinyl)-3-phosphoshikimate + phosphate [RHEA:21256]
Step 7 of 7: chorismate synthase (EC 4.2.3.5). Genes: aroC (FHS37_004661, A0A7W7PSR3)
  5-O-(1-carboxyvinyl)-3-phosphoshikimate = chorismate + phosphate [RHEA:21020]
